Sulfur metabolism - Tepidibacter hydrothermalis
KEGG pathway thyr00920
Organism: Tepidibacter hydrothermalis (Prokaryotes > Bacteria > Clostridia > Tepidibacter)
Derived from the reference map by orthology, which does not show that the pathway is active here.
Class: Metabolism > Energy metabolism

## Reactions
3'-Phosphoadenylyl sulfate => Sulfite. Thioredoxin + 3'-Phosphoadenylyl sulfate <=> Thioredoxin disulfide + Sulfite + Adenosine 3',5'-bisphosphate (R02021, EC 1.8.4.8). Catalysed by phosphoadenosine phosphosulfate reductase: P4S50_04315.
Sulfite <=> Hydrogen sulfide. Hydrogen sulfide + 3 NADP+ + 3 H2O <=> Sulfite + 3 NADPH + 3 H+ (R00858, EC 1.8.1.2). Catalysed by anaerobic sulfite reductase subunit C: asrC (P4S50_03625); anaerobic sulfite reductase subunit A: asrA (P4S50_03615); anaerobic sulfite reductase subunit B: asrB (P4S50_03620).
O-Acetyl-L-serine + Hydrogen sulfide => L-Cysteine. O-Acetyl-L-serine + Hydrogen sulfide <=> L-Cysteine + Acetate (R00897, EC 2.5.1.47). Catalysed by cysteine synthase: cysK (P4S50_10715), cysK (P4S50_19050).
3'-Phosphoadenylyl sulfate => Adenylyl sulfate. 3'-Phosphoadenylyl sulfate + H2O <=> Adenylyl sulfate + Orthophosphate (R00508, EC 3.1.3.7). Catalysed by bifunctional oligoribonuclease and PAP phosphatase NrnA: P4S50_06505.
Sulfite <=> Hydrogen sulfide. Sulfite + 3 NADH + 3 H+ <=> Hydrogen sulfide + 3 NAD+ + 3 H2O (R10146). Catalysed by anaerobic sulfite reductase subunit C: asrC; anaerobic sulfite reductase subunit A: asrA; anaerobic sulfite reductase subunit B: asrB.
Thiosulfate => Sulfite. Thiosulfate + Cyanide ion <=> Sulfite + Thiocyanate (R01931, EC 2.8.1.1). Catalysed by thiosulfate/3-mercaptopyruvate sulfurtransferase: P4S50_08595, P4S50_16465.
L-Homoserine => O-Succinyl-L-homoserine. Succinyl-CoA + L-Homoserine <=> CoA + O-Succinyl-L-homoserine (R01777, EC 2.3.1.46). Catalysed by homoserine O-succinyltransferase/O-acetyltransferase: metA (P4S50_04570).

## Other genes on the map
P4S50_10530: aliphatic sulfonate ABC transporter substrate-binding protein [K15553]
P4S50_10540: ABC transporter permease [K15554]
P4S50_10535: ABC transporter ATP-binding protein [K15555; EC 7.6.2.14]
P4S50_10890: ABC transporter ATP-binding protein [K15555; EC 7.6.2.14]
